A KEGG organism pathway
Organism: Roseivivax sp. THAF197b (Prokaryotes > Bacteria > Alphaproteobacteria > Roseivivax)
The steps and any description are KEGG's general ones. This genome's genes are matched to them by orthology.

Reaction sequence 1:
1) D-Glyceraldehyde 3-phosphate + Pyruvate <=> 1-Deoxy-D-xylulose 5-phosphate. Pyruvate + D-Glyceraldehyde 3-phosphate <=> 1-Deoxy-D-xylulose 5-phosphate + CO2 (R05636, EC 2.2.1.7). Catalysed by 1-deoxy-D-xylulose-5-phosphate synthase: dxs1 (FIV09_16730), dxs2 (FIV09_18115).
2) 1-Deoxy-D-xylulose 5-phosphate => 2-C-Methyl-D-erythritol 4-phosphate. 2-C-Methyl-D-erythritol 4-phosphate + NADP+ <=> 1-Deoxy-D-xylulose 5-phosphate + NADPH + H+ (R05688, EC 1.1.1.267). Catalysed by 1-deoxy-D-xylulose-5-phosphate reductoisomerase: dxr (FIV09_10765).
3) 2-C-Methyl-D-erythritol 4-phosphate => 4-(Cytidine 5'-diphospho)-2-C-methyl-D-erythritol. 2-C-Methyl-D-erythritol 4-phosphate + CTP <=> 4-(Cytidine 5'-diphospho)-2-C-methyl-D-erythritol + Diphosphate (R05633, EC 2.7.7.60). Catalysed by 2-C-methyl-D-erythritol 4-phosphate cytidylyltransferase: ispD (FIV09_11575).
4) 4-(Cytidine 5'-diphospho)-2-C-methyl-D-erythritol => 2-Phospho-4-(cytidine 5'-diphospho)-2-C-methyl-D-erythritol. 4-(Cytidine 5'-diphospho)-2-C-methyl-D-erythritol + ATP <=> 2-Phospho-4-(cytidine 5'-diphospho)-2-C-methyl-D-erythritol + ADP (R05634, EC 2.7.1.148). Catalysed by 4-diphosphocytidyl-2-C-methyl-D-erythritol kinase: ispE (FIV09_15595).
5) 2-Phospho-4-(cytidine 5'-diphospho)-2-C-methyl-D-erythritol => 2-C-Methyl-D-erythritol 2,4-cyclodiphosphate. 2-Phospho-4-(cytidine 5'-diphospho)-2-C-methyl-D-erythritol <=> 2-C-Methyl-D-erythritol 2,4-cyclodiphosphate + CMP (R05637, EC 4.6.1.12). Catalysed by 2-C-methyl-D-erythritol 2,4-cyclodiphosphate synthase: ispF (FIV09_11580).
6) 2-C-Methyl-D-erythritol 2,4-cyclodiphosphate => 1-Hydroxy-2-methyl-2-butenyl 4-diphosphate. 2-C-Methyl-D-erythritol 2,4-cyclodiphosphate + 2 Reduced ferredoxin <=> 1-Hydroxy-2-methyl-2-butenyl 4-diphosphate + H2O + 2 Oxidized ferredoxin (R08689, EC 1.17.7.1). Catalysed by (E)-4-hydroxy-3-methylbut-2-enyl-diphosphate synthase: ispG (FIV09_11240). Alternatively: 1-Hydroxy-2-methyl-2-butenyl 4-diphosphate + H2O + Oxidized flavodoxin <=> 2-C-Methyl-D-erythritol 2,4-cyclodiphosphate + Reduced flavodoxin (R10859, EC 1.17.7.3). Catalysed by (E)-4-hydroxy-3-methylbut-2-enyl-diphosphate synthase: ispG.
7) 1-Hydroxy-2-methyl-2-butenyl 4-diphosphate => Isopentenyl diphosphate. 1-Hydroxy-2-methyl-2-butenyl 4-diphosphate + 2 Reduced ferredoxin + 2 H+ <=> Isopentenyl diphosphate + 2 Oxidized ferredoxin + H2O (R05884, EC 1.17.7.4). Catalysed by 4-hydroxy-3-methylbut-2-en-1-yl diphosphate reductase: ispH (FIV09_15830).
8) Isopentenyl diphosphate <=> Dimethylallyl diphosphate (R01123, EC 5.3.3.2). Catalysed by isopentenyl-diphosphate Delta-isomerase: idi (FIV09_18120).

Reaction sequence 2:
1) Dimethylallyl diphosphate + Isopentenyl diphosphate => Geranyl diphosphate. Dimethylallyl diphosphate + Isopentenyl diphosphate <=> Diphosphate + Geranyl diphosphate (R01658, EC 2.5.1.1). Catalysed by farnesyl diphosphate synthase: FIV09_16735; geranylgeranyl diphosphate synthase, type II: FIV09_18055.
2) Geranyl diphosphate + Isopentenyl diphosphate => trans,trans-Farnesyl diphosphate. Geranyl diphosphate + Isopentenyl diphosphate <=> Diphosphate + trans,trans-Farnesyl diphosphate (R02003, EC 2.5.1.10). Catalysed by farnesyl diphosphate synthase: FIV09_16735; geranylgeranyl diphosphate synthase, type II: FIV09_18055.
3) trans,trans-Farnesyl diphosphate + Isopentenyl diphosphate => Geranylgeranyl diphosphate. trans,trans-Farnesyl diphosphate + Isopentenyl diphosphate <=> Diphosphate + Geranylgeranyl diphosphate (R02061, EC 2.5.1.29). Catalysed by geranylgeranyl diphosphate synthase, type II: FIV09_18055.

Further reactions:
* Acetyl-CoA <=> Acetoacetyl-CoA. 2 Acetyl-CoA <=> CoA + Acetoacetyl-CoA (R00238, EC 2.3.1.16, 2.3.1.9). Catalysed by acetyl-CoA C-acetyltransferase: thlA (FIV09_02745), fadA2 (FIV09_13620), phbA (FIV09_15550), bktB (FIV09_17455), FIV09_18830, fadA1 (FIV09_02790).
* 1-Hydroxy-2-methyl-2-butenyl 4-diphosphate => Dimethylallyl diphosphate. Dimethylallyl diphosphate + 2 Oxidized ferredoxin + H2O <=> 1-Hydroxy-2-methyl-2-butenyl 4-diphosphate + 2 Reduced ferredoxin + 2 H+ (R08210, EC 1.17.7.4). Catalysed by 4-hydroxy-3-methylbut-2-en-1-yl diphosphate reductase: ispH.
* trans,trans-Farnesyl diphosphate => di-trans,poly-cis-Undecaprenyl diphosphate. trans,trans-Farnesyl diphosphate + 8 Isopentenyl diphosphate <=> di-trans,poly-cis-Undecaprenyl diphosphate + 8 Diphosphate (R06447, EC 2.5.1.31). Catalysed by undecaprenyl diphosphate synthase: ispU (FIV09_10775).
* trans,trans-Farnesyl diphosphate => all-trans-Octaprenyl diphosphate. trans,trans-Farnesyl diphosphate + 5 Isopentenyl diphosphate <=> all-trans-Octaprenyl diphosphate + 5 Diphosphate (R09248, EC 2.5.1.90). Catalysed by octaprenyl-diphosphate synthase: ispB (FIV09_15590).
* Geranylgeranyl diphosphate => Phytyl diphosphate. Geranylgeranyl diphosphate + 3 H+ + 3 NADPH <=> Phytyl diphosphate + 3 NADP+ (R02063, EC 1.3.1.83). Catalysed by geranylgeranyl diphosphate/geranylgeranyl-bacteriochlorophyllide a reductase: FIV09_18125.

Compounds on the reference map, across all species:
Pyruvate; Acetyl-CoA; D-Glyceraldehyde 3-phosphate; Isopentenyl diphosphate; Dimethylallyl diphosphate; Acetoacetyl-CoA; Geranyl diphosphate; Geranylgeranyl diphosphate; (S)-3-Hydroxy-3-methylglutaryl-CoA; (R)-Mevalonate; trans,trans-Farnesyl diphosphate; (R)-5-Phosphomevalonate; (2E,6E)-Farnesol; (R)-5-Diphosphomevalonate; all-trans-Hexaprenyl diphosphate; cis-1,4-Polyisoprene; 2-trans,6-trans-Farnesal; all-trans-Nonaprenyl diphosphate; all-trans-Octaprenyl diphosphate; all-trans-Heptaprenyl diphosphate; Protein C-terminal S-farnesyl-L-cysteine; di-trans,poly-cis-Undecaprenyl diphosphate; Protein C-terminal S-farnesyl-L-cysteine methyl ester; Phytyl diphosphate; ditrans,polycis-Polyprenyl diphosphate; Polyprenol; 2-C-Methyl-D-erythritol 4-phosphate; 4-(Cytidine 5'-diphospho)-2-C-methyl-D-erythritol; 2-Phospho-4-(cytidine 5'-diphospho)-2-C-methyl-D-erythritol; 1-Deoxy-D-xylulose 5-phosphate; 2-C-Methyl-D-erythritol 2,4-cyclodiphosphate; 1-Hydroxy-2-methyl-2-butenyl 4-diphosphate; Isoprene; 2-cis,6-trans-Farnesyl diphosphate; all-trans-Decaprenyl diphosphate; trans,octacis-Decaprenyl diphosphate; Farnesylcysteine; 2-cis,6-cis-Farnesyl diphosphate; tritrans,heptacis-Undecaprenyl diphosphate; trans,polycis-Polyprenyl diphosphate; S-Farnesyl protein; trans,trans-Farnesyl phosphate; Isopentenyl phosphate; (R)-Mevalonate 3-phosphate; (R)-Mevalonate 3,5-bisphosphate; trans-Anhydromevalonate 5-phosphate

Name of this pathway: Terpenoid backbone biosynthesis - Roseivivax sp. THAF197b
KEGG pathway rot00900
Class: Metabolism > Metabolism of terpenoids and polyketides

Terpenoids, also known as isoprenoids, are a large class of natural products consisting of isoprene (C5) units. There are two biosynthetic pathways, the mevalonate pathway and the non-mevalonate pathway or the MEP/DOXP pathway, for the terpenoid building blocks: isopentenyl diphosphate (IPP) and dimethylallyl diphosphate (DMAPP). The action of prenyltransferases then generates higher-order building blocks: geranyl diphosphate (GPP), farsenyl diphosphate (FPP), and geranylgeranyl diphosphate (GGPP), which are the precursors of monoterpenoids (C10), sesquiterpenoids (C15), and diterpenoids (C20), respectively. Condensation of these building blocks gives rise to the precursors of sterols (C30) and carotenoids (C40). The MEP/DOXP pathway is absent in higher animals and fungi, but in green plants the MEP/DOXP and mevalonate pathways co-exist in separate cellular compartments. The MEP/DOXP pathway, operating in the plastids, is responsible for the formation of essential oil monoterpenes and linalyl acetate, some sesquiterpenes, diterpenes, and carotenoids and phytol. The mevalonate pathway, operating in the cytosol, gives rise to triterpenes, sterols, and most sesquiterpenes.

Modules complete in this genome:
* C10-C20 isoprenoid biosynthesis, bacteria (M00364)
* C5 isoprenoid biosynthesis, non-mevalonate pathway (M00096)

Related pathways:
* Glycolysis / Gluconeogenesis; Ubiquinone and other terpenoid-quinone biosynthesis; Cysteine and methionine metabolism; Carotenoid biosynthesis
